Organism: Symmachiella dynata. Proteins placed by automatic annotation (unreviewed entries).

Sub-pathway: 7,8-dihydrofolate from 2-amino-4-hydroxy-6-hydroxymethyl-7,8-dihydropteridine diphosphate and 4-aminobenzoate
Step 1 of 2: dihydropteroate synthase (EC 2.5.1.15). Genes: folP (Mal52_34520, A0A517ZR47)
  (7,8-dihydropterin-6-yl)methyl diphosphate + 4-aminobenzoate = 7,8-dihydropteroate + diphosphate [RHEA:19949]

Not placed at a step:
Other members. Genes: folK (Mal52_04360, A0A517ZHN6)

Pathway: tetrahydrofolate biosynthesis (cofactor biosynthesis) in Symmachiella dynata.
